A KEGG organism pathway
Organism: Methanocaldococcus jannaschii (Prokaryotes > Archaea > Methanobacteriota > Methanocaldococcus)
Derived from the reference map by orthology, which does not show that the pathway is active here.

## Reaction sequence 1 (genes listed for only part of it)
1. 3-Methyl-2-oxobutanoic acid => 2-Dehydropantoate. Reaction R01226. No gene is listed for this step.
2. 2-Dehydropantoate <=> (R)-Pantoate. Reaction R02472. No gene is listed for this step.
3. (R)-Pantoate => (R)-4-Phosphopantoate. ATP + (R)-Pantoate <=> ADP + (R)-4-Phosphopantoate (R09378, EC 2.7.1.169). Catalysed by pantoate kinase: MJ_0969.
4. (R)-4-Phosphopantoate => D-4'-Phosphopantothenate. ATP + (R)-4-Phosphopantoate + beta-Alanine <=> AMP + Diphosphate + D-4'-Phosphopantothenate (R09379, EC 6.3.2.36). Catalysed by 4-phosphopantoate---beta-alanine ligase: MJ_0209.
5. D-4'-Phosphopantothenate => (R)-4'-Phosphopantothenoyl-L-cysteine. CTP + D-4'-Phosphopantothenate + L-Cysteine <=> CMP + Diphosphate + (R)-4'-Phosphopantothenoyl-L-cysteine (R04231, EC 6.3.2.5). Catalysed by phosphopantothenoylcysteine decarboxylase / phosphopantothenate---cysteine ligase: MJ_0913.
6. (R)-4'-Phosphopantothenoyl-L-cysteine => Pantetheine 4'-phosphate. (R)-4'-Phosphopantothenoyl-L-cysteine <=> Pantetheine 4'-phosphate + CO2 (R03269, EC 4.1.1.36). Catalysed by phosphopantothenoylcysteine decarboxylase / phosphopantothenate---cysteine ligase: MJ_0913.
7. Pantetheine 4'-phosphate <=> Dephospho-CoA. ATP + Pantetheine 4'-phosphate <=> Diphosphate + Dephospho-CoA (R03035, EC 2.7.7.3). Catalysed by pantetheine-phosphate adenylyltransferase: MJ_1030.
8. Dephospho-CoA => CoA. GTP + Dephospho-CoA <=> GDP + CoA (R12608, EC 2.7.1.237). Catalysed by GTP-dependent dephospho-CoA kinase: MJ_0395.

## Further reactions
  L-Valine <=> 3-Methyl-2-oxobutanoic acid. L-Valine + 2-Oxoglutarate <=> 3-Methyl-2-oxobutanoic acid + L-Glutamate (R01214, EC 2.6.1.42). Catalysed by branched-chain amino acid aminotransferase: MJ_1008.
  L-Aspartate => beta-Alanine. L-Aspartate <=> beta-Alanine + CO2 (R00489, EC 4.1.1.11). Catalysed by tyrosine decarboxylase / aspartate 1-decarboxylase: MJ_0050.
  Pyruvate => (S)-2-Acetolactate. (S)-2-Acetolactate + CO2 <=> 2 Pyruvate (R00226, EC 2.2.1.6). Catalysed by acetolactate synthase I/II/III large subunit: MJ_0277, MJ_0663; acetolactate synthase I/III small subunit: MJ_0161.
  (S)-2-Acetolactate => (R)-2,3-Dihydroxy-3-methylbutanoate. (R)-2,3-Dihydroxy-3-methylbutanoate + NADP+ <=> (S)-2-Acetolactate + NADPH + H+ (R04439, EC 1.1.1.86). Catalysed by ketol-acid reductoisomerase: MJ_1543.
  (R)-2,3-Dihydroxy-3-methylbutanoate => 3-Methyl-2-oxobutanoic acid. (R)-2,3-Dihydroxy-3-methylbutanoate <=> 3-Methyl-2-oxobutanoic acid + H2O (R04441, EC 4.2.1.9). Catalysed by dihydroxy-acid dehydratase: MJ_1276.

## Compounds on the reference map, across all species
CoA; Pyruvate; L-Aspartate; Adenosine 3',5'-bisphosphate; L-Cysteine; beta-Alanine; Uracil; 3-Methyl-2-oxobutanoic acid; L-Valine; Acyl-carrier protein; 5,6-Dihydrouracil; (R)-Pantoate; Spermine; Pantetheine; Pantothenate; Dephospho-CoA; 2-Dehydropantoate; (R)-4-Dehydropantoate; (R)-3,3-Dimethylmalate; Pantetheine 4'-phosphate; 3-Ureidopropionate; D-4'-Phosphopantothenate; Apo-[acyl-carrier protein]; N-((R)-Pantothenoyl)-L-cysteine; (R)-2,3-Dihydroxy-3-methylbutanoate; (R)-4'-Phosphopantothenoyl-L-cysteine; 3-Aminopropanal; Pantothenol; (S)-2-Acetolactate; (R)-4-Phosphopantoate

This pathway is Pantothenate and CoA biosynthesis - Methanocaldococcus jannaschii.
KEGG pathway mja00770
Class: Metabolism > Metabolism of cofactors and vitamins

## Modules complete in this genome
  Valine/isoleucine biosynthesis, pyruvate => valine / 2-oxobutanoate => isoleucine (M00019)

## Related pathways
  Glycolysis / Gluconeogenesis; Pyrimidine metabolism; Alanine, aspartate and glutamate metabolism; Cysteine and methionine metabolism; Arginine and proline metabolism; beta-Alanine metabolism; Propanoate metabolism
